Arginine degradation

Organism: Olea europaea var. sylvestris
Source: Plant Reactome R-OES-1119289; GO: obsolete L-arginine catabolic process to proline via ornithine (GO:0010121)

Inferred computationally, by protein orthology, from the curated rice pathway; names of forms and residue numbers follow that pathway's proteins.

Parent pathway: Amino acid biosynthesis

Steps, following the curated links (steps without a link are placed after those that make their inputs):

1. Conversion of arginine to ornithine
Inputs: H2O + L-Arg
Outputs: Urea + L-Orn
Location: mitochondrial matrix
Catalysed by: Homologues of Arginase, arginase activity (EC 3.5.3.1)
Where:
  L-Arg = L-argininium(1+)
  L-Orn = L-ornithinium(1+)
  Homologues of Arginase = any of OE9A121578, OE9A067309
Next: step 2

2. Conversion of ornithine to glutamate g-semialdehyde
Inputs: L-Orn + 2OG
Outputs: L-Glu5S + L-Glu
Location: mitochondrial matrix
Catalysed by: OE9A088567, L-ornithine transaminase activity (EC 2.6.1.13)
Where:
  2OG = 2-oxoglutarate(2-)
  L-Glu5S = L-glutamic 5-semialdehyde zwitterion
  L-Glu = L-glutamate(1-)

3. Conversion of P5C to L-Pro
Inputs: 1PYR-5COOH + NAD(P)H + H+
Outputs: L-Pro + NAD(P)+
Location: cytosol
Catalysed by: OE9A026456, pyrroline-5-carboxylate reductase activity (EC 1.5.1.2)
Where:
  1PYR-5COOH = (S)-1-pyrroline-5-carboxylate
  L-Pro = L-proline zwitterion

4. Conversion of P5C to glutamate
Inputs: 1PYR-5COOH + NAD+
Outputs: NADH + H+ + L-Glu
Location: mitochondrial matrix
Catalysed by: OE9A029970, L-glutamate gamma-semialdehyde dehydrogenase (NAD+) activity (EC 1.2.1.88)

Members (5): OE9A026456, OE9A029970, OE9A067309, OE9A088567, OE9A121578